# Vesicle trafficking > endocytic trafficking > ESCRT-mediated sorting > ESCRT-III complex > associated component VPS60

Organism: Oropetium thomaeum
Source: MapMan bin assignment (PLAZA 5.0)

Genes assigned to this bin (2):
- Ot_Chr3_gn34071
- Ot_Chr5_g15214

Identifier: 22.4.1.3.6
Parent bin: Vesicle trafficking > endocytic trafficking > ESCRT-mediated sorting > ESCRT-III complex
